(R)-pantothenate biosynthesis in Lentithecium fluviatile CBS 122367

Class: Cofactor biosynthesis. Proteins placed by automatic annotation (unreviewed entries).

Sub-pathway: (R)-pantoate from 3-methyl-2-oxobutanoate
Step 1 of 2: 3-methyl-2-oxobutanoate hydroxymethyltransferase (EC 2.1.2.11). Genes: K458DRAFT_97579 (A0A6G1JIF9)
  (6R)-5,10-methylene-5,6,7,8-tetrahydrofolate + 3-methyl-2-oxobutanoate + H2O = 2-dehydropantoate + (6S)-5,6,7,8-tetrahydrofolate [RHEA:11824]

Sub-pathway: (R)-pantothenate from (R)-pantoate and beta-alanine
Step 1 of 1: pantoate--beta-alanine ligase (AMP-forming) (EC 6.3.2.1). Genes: K458DRAFT_428947 (A0A6G1JCQ3)
  (R)-pantoate + beta-alanine + ATP = (R)-pantothenate + AMP + diphosphate + H(+) [RHEA:10912]
